Organism: Brassica napus
Source: MapMan bin assignment (PLAZA 5.0)

Genes assigned to this bin (2):
- A05p44410
- C09p75830

MapMan bin: Cell cycle organisation > mitosis and meiosis > meiotic recombination > meiotic double strand break processing > MRE11-RAD50-NBS1 (MRN) complex > component NBS1
Identifier: 13.3.5.3.1.3
Parent bin: Cell cycle organisation > mitosis and meiosis > meiotic recombination > meiotic double strand break processing > MRE11-RAD50-NBS1 (MRN) complex
